Predicted complex PLP2-SGO2-ZBTB21
Organism: Homo sapiens
Complex Portal accession: CPX-22850

Components:
1. PLP2 (Proteolipid protein 2, UniProt Q04941)
2. SGO2 (Shugoshin 2, UniProt Q562F6)
3. ZBTB21 (Zinc finger and BTB domain-containing protein 21, UniProt Q9ULJ3)

hu.MAP: huMAP3_10894.1
Evidence: machine learning method evidence used in automatic assertion (ECO:0008004)